Glycolysis in Listeria welshimeri serovar 6b str. SLCC5334

Class: Carbohydrate degradation. Proteins placed by automatic annotation (unreviewed entries).

Sub-pathway: D-glyceraldehyde 3-phosphate from glycerone phosphate
Step 1 of 1: triose-phosphate isomerase (EC 5.3.1.1). Genes: lwe0302 (A0AFD8), tpi (lwe2405, A0ALE1)
  D-glyceraldehyde 3-phosphate = dihydroxyacetone phosphate [RHEA:18585]

Sub-pathway: pyruvate from D-glyceraldehyde 3-phosphate
Step 5 of 5: pyruvate kinase (EC 2.7.1.40). Genes: pykA (lwe1583, A0AJ19)
  pyruvate + ATP = phosphoenolpyruvate + ADP + H(+) [RHEA:18157]
